Organism: Solidesulfovibrio carbinolicus. Proteins placed by automatic annotation (unreviewed entries).

Member: thymidylate synthase (FAD) (EC 2.1.1.148). Genes: thyX (C3Y92_06770, A0A4P6HIH8)
  dUMP + (6R)-5,10-methylene-5,6,7,8-tetrahydrofolate + NADPH + H(+) = dTMP + (6S)-5,6,7,8-tetrahydrofolate + NADP(+) [RHEA:29043]

Pathway: dTTP biosynthesis (pyrimidine metabolism) in Solidesulfovibrio carbinolicus.
